S-adenosyl-L-methionine biosynthesis in Fibrella aestuarina BUZ 2

Class: Amino-acid biosynthesis. Proteins placed by automatic annotation (unreviewed entries).

Sub-pathway: S-adenosyl-L-methionine from L-methionine
Step 1 of 1: methionine adenosyltransferase (EC 2.5.1.6). Genes: metK (FAES_4441, I0KE87)
  L-methionine + ATP + H2O = S-adenosyl-L-methionine + phosphate + diphosphate [RHEA:21080]
